queuosine biosynthesis II (queuine salvage)

Organism: Humulus lupulus
Source: HopCyc enzyme list, placed on PMN pathways by enzyme name (computationally predicted pathway/genome database)

Steps:
1. queuine + a guanine34 in tRNA => a queuosine34 in tRNA + guanine (EC 2.4.2.64; QUEUOSINE-TRNA-RIBOSYLTRANSFERASE-RXN)
   enzyme: tRNA-guanine(34) transglycosylase, encoded by 001389F.G24, 007622F.G5, 008149F.G2, 010193F.G2, 002379F.G9, 003706F.G4

Genes (6): 001389F.G24, 007622F.G5, 008149F.G2, 010193F.G2, 002379F.G9, 003706F.G4

Identifier: PWY-8105
Pathway class: Queuosine Biosynthesis and Salvage
Evidence in the reference record: computational
